One subsystem of Path2Models BMID000000141818, a genome-scale metabolic model of Acinetobacter sp. (strain JCM 1667 / KCTC 23045 / DR1): 2 reactions and 2 genes.
The model assigns no subsystems; reactions are grouped by the KEGG pathway of their KEGG reaction, so a group may be only a fragment of its pathway. Arrows are two-way because the pipeline did not curate directions.

- H2O + 1D-myo-inositol 3-phosphate(2-) <-> myo-inositol + phosphate in the intracellular. 1D-myo-Inositol 3-phosphate phosphohydrolase (EC 3.1.3.25), encoded by AOLE_RS01995 [AOLE_01960]. KEGG R01187.
- beta-D-glucose 6-phosphate(2-) <-> alpha-D-glucose 1-phosphate(2-) in the intracellular. alpha-D-Glucose 1-phosphate 1,6-phosphomutase (EC 5.4.2.2, 5.4.2.5), encoded by AOLE_RS15250 [AOLE_15275]. KEGG R08639.

Subsystem: Streptomycin biosynthesis